NAD(+) biosynthesis in Liquorilactobacillus oeni DSM 19972

Class: Cofactor biosynthesis. Proteins placed by automatic annotation (unreviewed entries).

Sub-pathway: nicotinate D-ribonucleotide from nicotinate
Step 1 of 1: nicotinate phosphoribosyltransferase (EC 6.3.4.21). Genes: FD46_GL001965 (A0A0R1M9Q0), FD46_GL002039 (A0A0R1MG46)
  5-phospho-alpha-D-ribose 1-diphosphate + nicotinate + ATP + H2O = nicotinate beta-D-ribonucleotide + ADP + phosphate + diphosphate [RHEA:36163]

Sub-pathway: deamido-NAD(+) from nicotinate D-ribonucleotide
Step 1 of 1: nicotinate-nucleotide adenylyltransferase (EC 2.7.7.18). Genes: nadD (FD46_GL001879, A0A0R1M9K5)
  nicotinate beta-D-ribonucleotide + ATP + H(+) = deamido-NAD(+) + diphosphate [RHEA:22860]

Sub-pathway: NAD(+) from deamido-NAD(+) (ammonia route)
Step 1 of 1: NAD(+) synthase (EC 6.3.1.5). Genes: nadE (FD46_GL002038, A0A0R1MK38)
  deamido-NAD(+) + NH4(+) + ATP = AMP + diphosphate + NAD(+) + H(+) [RHEA:21188]
